Pathway: Proteoglycans in cancer - Lynx rufus (bobcat)
KEGG pathway lruf05205
Organism: Lynx rufus (bobcat) (Eukaryotes > Animals > Mammals > Carnivora)
The steps and any description are KEGG's general ones. This genome's genes are matched to them by orthology.
Class: Human Diseases > Cancer: overview

## Interactions and regulation (reference wiring, genes placed by orthology)
Key: -> activation, -| inhibition, => induced expression, =| repressed expression, --- binding, -+- dissociation, ..> indirect effect, -/- lost interaction, ... state change.
HPSE/HPSE2 ... SDC1
SDC1 -> MAPK3/MAPK1 (phosphorylation, indirect effect)
MAPK3/MAPK1 => MMP9; PLAU; PLAUR (indirect effect)
MMP9 -| SDC1
ERBB2 -> GRB2
ERBB2 --- CD44
CD44 -> VAV3/VAV2/VAV1
CD44 --- Hyaluronic acid
VAV3/VAV2/VAV1 -> RAC1
GRB2 -> HRAS group (HRAS, KRAS, NRAS, RRAS, RRAS2, MRAS) (indirect effect)
HRAS group -> BRAF/RAF1/ARAF
BRAF/RAF1/ARAF -> MAP2K1/MAP2K2 (phosphorylation)
MAP2K1/MAP2K2 -> MAPK3/MAPK1 (phosphorylation)
SRC -> CTTN/HCLS1/124509277 [CTTN] (phosphorylation)
COL1A1 -> ITGA2/ITGB1
VTN -> ITGAV/ITGB3
VTN --- Heparan sulfate
Heparan sulfate --- ITGA2/ITGB1
SDC1 -> ITGAV/ITGB3
CD44 --- CDC42/124519312 [CDC42]; IQGAP1
IQGAP1 -> MAPK3/MAPK1
MAPK3/MAPK1 phosphorylates ELK1 and ESR1
ESR1 => CCND1
ELK1 => CCND1
CDC42/124519312 [CDC42] -> PAK1
PAK1 --- FLNA; TIAM1
TIAM1 -> RAC1
RAC1 ..> PAK1
the complex of CDC42/124519312 [CDC42] + IQGAP1 --- ACTB/ACTG1
FN1 --- Heparan sulfate
FN1 -> ITGAV/ITGB5
Binding domain for HGF in heparin/heparan sulfate --- HGF
HGF -> MET
MET -> GAB1; GRB2
BRAF/RAF1/ARAF -> MAPK3/MAPK1 (phosphorylation, indirect effect)
GAB1 -> PIK3CD group (PIK3CD, PIK3CB, PIK3CA, PIK3R3, PIK3R1, PIK3R2)
PIK3CD group -> AKT3/AKT2/AKT1 (phosphorylation, indirect effect)
CD44 -> TIAM1; ARHGEF1; ARHGEF12
ARHGEF12 -> RHOA
RHOA -> PLCE1
PLCE1 ..> ITPR1/ITPR2/ITPR3
ITPR1/ITPR2/ITPR3 -> CAMK2G group (CAMK2G, CAMK2D, CAMK2A, CAMK2B) (indirect effect)
CAMK2G group phosphorylates FLNA
ARHGEF1 --- RHOA
RHOA --- ROCK1/ROCK2
ROCK1/ROCK2 ..> ANK1/ANK2/ANK3
ROCK1/ROCK2 -> GAB1; SLC9A1; PPP1CB group (PPP1CB, PPP1CA, PPP1CC, PPP1R12A, PPP1R12C, 124510019 [PPP1R12B]) (phosphorylation)
ANK1/ANK2/ANK3 --- TIAM1
FN1 -> ITGA5/ITGB1; SDC2
SDC2 -> EZR; RDX; MSN
EZR -> ACTB/ACTG1
MSN -> ACTB/ACTG1
RDX -> ACTB/ACTG1
SDC1 -> WNT1
WNT1 -> FZD2 group (FZD2, FZD3, FZD4, FZD8, FZD5, FZD6, FZD7, FZD1, FZD9, FZD10)
FZD2 group -> CTNNB1 (indirect effect)
CD44 --- ANK1/ANK2/ANK3
ANK1/ANK2/ANK3 -> ITPR1/ITPR2/ITPR3
FN1 --- Binding domain for FGF2 in heparin/heparan sulfate
FN1 -> SDC4
Binding domain for FGF2 in heparin/heparan sulfate --- FGF2
FGF2 -> FGFR1
FGFR1 -> FRS2; PLCG1/PLCG2
PLCG1/PLCG2 -> PRKCA/PRKCB/PRKCG (indirect effect)
FRS2 -> the complex of GRB2 + PTPN11/124514429 [PTPN11] (indirect effect)
the complex of GRB2 + PTPN11/124514429 [PTPN11] -> SOS1/SOS2
SOS1/SOS2 -> HRAS group
HRAS group -> MAPK3/MAPK1 (phosphorylation, indirect effect)
ITGA5/ITGB1 -> SRC
SRC -> PTK2
SDC4 -> PRKCA; NUDT16L1; PXN; PTK2
the complex of EGFR + CAV1/CAV2/CAV3 ..> CD63
Binding domain for FGF2 in heparin/heparan sulfate --- HBEGF
FGFR1 -> MAPK3/MAPK1 (phosphorylation, indirect effect)
HBEGF -> EGFR
EGFR -> MAPK3/MAPK1 (phosphorylation, indirect effect)
GPC1 -> HBEGF; FGF2
DCN --- IGF1; EGFR; the complex of TLR2 + TLR4; ERBB2/ERBB3/ERBB4; MET
DCN -| TGFB1
IGF1 --- IGF1R
IGF1R -> PIK3CD group (phosphorylation)
PIK3CD group -> PDPK1 (indirect effect)
AKT3/AKT2/AKT1 -> MTOR (indirect effect)
MTOR -> RPS6KB2/RPS6KB1 (phosphorylation)
RPS6KB2/RPS6KB1 -> the complex of EIF4B + RPS6 group (RPS6, 124507405 [RP-S6e], 124510257 [RP-S6e], 124510492 [RP-S6e])
PDPK1 -> RPS6KB2/RPS6KB1 (indirect effect)
EGFR -> CASP3; MAPK3/MAPK1 (indirect effect)
MAPK3/MAPK1 => CDKN1A (indirect effect)
ERBB2/ERBB3/ERBB4 -| CTNNB1; MYC; HIF1A (indirect effect)
MYC => TFAP4
TFAP4 -| CDKN1A
CTNNB1 => VEGFA
HIF1A => VEGFA
the complex of TLR2 + TLR4 => PDCD4; TNF; IL12B (indirect effect)
MET --- CBL
CBL -| MYC; CTNNB1; HIF1A (indirect effect)
CBL => TIMP3; THBS1 (indirect effect)
THBS1 -| MMP2; MMP9
MMP2 -| VEGFA
VEGFA -| KDR
MMP9 -| VEGFA
TIMP3 -| MMP2; MMP9
Heparan sulfate --- WNT1 group (WNT1, WNT2B, WNT2, WNT3, WNT3A, WNT4, WNT5B, WNT5A, WNT6, WNT7B, WNT7A, WNT8B, WNT8A, WNT9B, WNT9A, WNT10B, WNT10A, WNT11, WNT16)
WNT1 group -> FZD2 group
GPC3 -> IGF2; WNT1 group
IGF2 -> IGF1R
IGF1R -> MAPK3/MAPK1 (phosphorylation, indirect effect)
SHH/IHH --- Heparan sulfate
SHH/IHH -> GPC3
SHH/IHH -+- PTCH1
PTCH1 --- SMO
LUM -> FASLG
LUM -| MDM2; TGFB2
FASLG -> FAS
TGFB2 -> SMAD2 (phosphorylation, indirect effect)
MDM2 -| TP53
HSPG2 -> ITGA2/ITGB1; VEGFA
HSPG2 ... HSPG2
ITGA2/ITGB1 -> PTPN6; PRKACB/PRKACA
PTPN6 -| KDR (dephosphorylation)
PRKACB/PRKACA -> PTK2 (phosphorylation)
PTK2 -> MAPK12 group (MAPK12, MAPK11, MAPK14, MAPK13)
MAPK12 group -> HSPB2 (phosphorylation)
VEGFA -> KDR
Heparan sulfate --- VEGFA

## Genes
WNT2B (124514758): protein Wnt-2b [K00182]
WNT2 (124524767): protein Wnt-2 [K00182]
WNT3 (124512838): proto-oncogene Wnt-3 [K00312]
WNT3A (124520203): protein Wnt-3a [K00312]
WNT4 (124514394): protein Wnt-4 [K00408]
WNT5B (124502605): protein Wnt-5b [K00444]
WNT5A (124524797): protein Wnt-5a [K00444]
WNT6 (124514572): protein Wnt-6 [K00445]
WNT7B (124501047): protein Wnt-7b [K00572]
WNT7A (124522850): protein Wnt-7a [K00572]
WNT8B (124506283): protein Wnt-8b [K00714]
WNT8A (124509477): protein Wnt-8a [K00714]
PIK3CD (124514827): phosphatidylinositol-4,5-bisphosphate 3-kinase catalytic subunit alpha/beta/delta [K00922; EC 2.7.1.153]
PIK3CB (124525968): phosphatidylinositol-4,5-bisphosphate 3-kinase catalytic subunit alpha/beta/delta [K00922; EC 2.7.1.153]
PIK3CA (124527077): phosphatidylinositol-4,5-bisphosphate 3-kinase catalytic subunit alpha/beta/delta [K00922; EC 2.7.1.153]
WNT9B (124512797): protein Wnt-9b [K01064]
WNT9A (124520256): protein Wnt-9a [K01064]
PLCG1 (124503060): phosphatidylinositol phospholipase C, gamma-1 [K01116; EC 3.1.4.11]
PLAU (124506918): urokinase plasminogen activator [K01348; EC 3.4.21.73]
WNT10B (124500979): protein Wnt-10b [K01357]
WNT10A (124514501): LOW QUALITY PROTEIN: protein Wnt-10a-like [K01357]
124525152: cathepsin L [K01365; EC 3.4.22.15]
124525165: cathepsin L [K01365; EC 3.4.22.15]
124525191: cathepsin L [K01365; EC 3.4.22.15]
124525250: cathepsin L [K01365; EC 3.4.22.15]
124525302: cathepsin L [K01365; EC 3.4.22.15]
124525344: cathepsin L [K01365; EC 3.4.22.15]
124525380: cathepsin L [K01365; EC 3.4.22.15]
124525410: cathepsin L [K01365; EC 3.4.22.15]
124525474: cathepsin L [K01365; EC 3.4.22.15]
WNT11 (124504623): protein Wnt-11 [K01384]
MMP2 (124511320): matrix metalloproteinase-2 (gelatinase A) [K01398; EC 3.4.24.24]
MMP9 (124503402): matrix metalloproteinase-9 (gelatinase B) [K01403; EC 3.4.24.35]
WNT16 (124523223): protein Wnt-16 [K01558]
CTNNB1 (124526000): catenin beta 1 [K02105]
CASP3 (124520277): caspase 3 [K02187; EC 3.4.22.56]
FZD2 (124522257): frizzled-2 [K02235]
FZD3 (124520701): frizzled-3 [K02329]
FZD4 (124505762): frizzled-4 [K02354]
FZD8 (124501774): LOW QUALITY PROTEIN: frizzled-8-like [K02375]
FZD5 (124515634): frizzled-5 [K02375]
FZD6 (124519080): frizzled-6 [K02376]
FZD7 (124516209): frizzled-7 [K02432]
FZD1 (124524898): frizzled-1 [K02432]
PIK3R3 (124514527): phosphoinositide-3-kinase regulatory subunit alpha/beta/delta [K02649]
PIK3R1 (124517840): phosphoinositide-3-kinase regulatory subunit alpha/beta/delta [K02649]
PIK3R2 (124523730): phosphoinositide-3-kinase regulatory subunit alpha/beta/delta [K02649]
PRKCA (124513500): protein kinase C alpha type isoform X1 [K02677; EC 2.7.11.13]
HRAS (124527565): GTPase HRas [K02833]
FZD9 (124519329): frizzled-9 [K02842]
FZD10 (124522028): frizzled-10 [K02842]
RPS6 (124500989): small subunit ribosomal protein S6e [K02991]
124507405: small subunit ribosomal protein S6e [K02991]
124510257: small subunit ribosomal protein S6e [K02991]
124510492: small subunit ribosomal protein S6e [K02991]
SOS1 (124504040): son of sevenless [K03099]
SOS2 (124512209): son of sevenless [K03099]
TNF (124528979): tumor necrosis factor superfamily, member 2 [K03156]
WNT1 (124501222): proto-oncogene Wnt-1 [K03209]
EIF4B (124501210): translation initiation factor 4B [K03258]
DROSHA (124522401): ribonuclease 3 isoform X1 [K03685; EC 3.1.26.3]
PLAUR (124511057): plasminogen activator, urokinase receptor [K03985]
PRKACB (124514583): cAMP-dependent protein kinase catalytic subunit beta isoform X1 [K04345; EC 2.7.11.11]
PRKACA (124524048): cAMP-dependent protein kinase catalytic subunit alpha isoform X1 [K04345; EC 2.7.11.11]
EGFR (124523868): epidermal growth factor receptor isoform X1 [K04361; EC 2.7.10.1]
FGFR1 (124520453): LOW QUALITY PROTEIN: fibroblast growth factor receptor 1-like [K04362; EC 2.7.10.1]
GRB2 (124513422): growth factor receptor-bound protein 2 [K04364]
BRAF (124524722): serine/threonine-protein kinase B-raf isoform X1 [K04365; EC 2.7.11.1]
RAF1 (124523760): RAF proto-oncogene serine/threonine-protein kinase isoform X1 [K04366; EC 2.7.11.1]
MAP2K1 (124508471): dual specificity mitogen-activated protein kinase kinase 1 [K04368; EC 2.7.12.2]
MAP2K2 (124524782): dual specificity mitogen-activated protein kinase kinase 2 isoform X1 [K04369; EC 2.7.12.2]
MAPK3 (124517731): mitogen-activated protein kinase 3 isoform X1 [K04371; EC 2.7.11.24]
MAPK1 (124519861): mitogen-activated protein kinase 1 [K04371; EC 2.7.11.24]
ELK1 (124509494): ETS domain-containing protein Elk-1 [K04375]
MYC (124507805): Myc proto-oncogene protein [K04377]
FASLG (124510216): tumor necrosis factor ligand superfamily member 6 [K04389]
FAS (124518681): tumor necrosis factor receptor superfamily member 6 [K04390]
RAC1 (124519305): Ras-related C3 botulinum toxin substrate 1 [K04392]
CDC42 (124514573): cell division control protein 42 homolog [K04393]
124519312: cell division control protein 42 homolog [K04393]
PAK1 (124504646): serine/threonine-protein kinase PAK 1 [K04409; EC 2.7.11.1]
FLNA (124525889): filamin-A isoform X1 [K04437]
MAPK12 (124501588): mitogen-activated protein kinase 12 [K04441; EC 2.7.11.24]
MAPK11 (124502315): mitogen-activated protein kinase 11 isoform X1 [K04441; EC 2.7.11.24]
MAPK14 (124528014): mitogen-activated protein kinase 14 isoform X1 [K04441; EC 2.7.11.24]
MAPK13 (124528088): mitogen-activated protein kinase 13 isoform X1 [K04441; EC 2.7.11.24]
TP53 (124519563): cellular tumor antigen p53 isoform X1 [K04451]
AKT3 (124510270): RAC-gamma serine/threonine-protein kinase isoform X1 [K04456; EC 2.7.11.1]
AKT2 (124511119): RAC-beta serine/threonine-protein kinase [K04456; EC 2.7.11.1]
AKT1 (124512474): RAC-alpha serine/threonine-protein kinase [K04456; EC 2.7.11.1]
SMAD2 (124517096): mothers against decapentaplegic homolog 2 [K04500]
CCND1 (124506147): G1/S-specific cyclin-D1 [K04503]
RHOA (124523904): Ras homolog gene family, member A [K04513]
ROCK1 (124517572): rho-associated protein kinase 1 isoform X1 [K04514; EC 2.7.11.39]
CAMK2G (124506916): calcium/calmodulin-dependent protein kinase type II subunit gamma isoform X1 [K04515; EC 2.7.11.17]
CAMK2D (124520612): calcium/calmodulin-dependent protein kinase type II subunit delta isoform X1 [K04515; EC 2.7.11.17]
CAMK2A (124521364): calcium/calmodulin-dependent protein kinase type II subunit alpha-like [K04515; EC 2.7.11.17]
CAMK2B (124524655): calcium/calmodulin-dependent protein kinase type II subunit beta [K04515; EC 2.7.11.17]
DCN (124502243): decorin [K04660]
RPS6KB2 (124505103): ribosomal protein S6 kinase beta-2 isoform X1 [K04688; EC 2.7.11.1]
RPS6KB1 (124513164): ribosomal protein S6 kinase beta-1 isoform X1 [K04688; EC 2.7.11.1]
STAT3 (124522098): signal transducer and activator of transcription 3 [K04692]
CBL (124504852): E3 ubiquitin-protein ligase CBL [K04707; EC 2.3.2.27]
ITPR1 (124522957): inositol 1,4,5-triphosphate receptor type 1 [K04958]
ITPR2 (124501326): inositol 1,4,5-triphosphate receptor type 2 [K04959]
ITPR3 (124528059): inositol 1,4,5-triphosphate receptor type 3 [K04960]
ERBB2 (124513327): receptor tyrosine-protein kinase erbB-2 isoform X1 [K05083; EC 2.7.10.1]
ERBB3 (124501694): receptor tyrosine-protein kinase erbB-3 [K05084; EC 2.7.10.1]
ERBB4 (124514153): receptor tyrosine-protein kinase erbB-4 [K05085; EC 2.7.10.1]
IGF1R (124517265): insulin-like growth factor 1 receptor isoform X1 [K05087; EC 2.7.10.1]
KDR (124520498): vascular endothelial growth factor receptor 2 isoform X1 [K05098; EC 2.7.10.1]
MET (124524670): hepatocyte growth factor receptor [K05099; EC 2.7.10.1]
IL12B (124520689): interleukin 12B [K05425]
VEGFA (124529172): vascular endothelial growth factor A [K05448]
IGF1 (124502456): insulin-like growth factor 1 [K05459]
HGF (124523080): hepatocyte growth factor [K05460]
ACTB (124519153): actin, cytoplasmic 1 [K05692]
ACTG1 (124522513): actin, cytoplasmic 2 [K05692]
PTPN6 (124501085): tyrosine-protein phosphatase non-receptor type 6 [K05697; EC 3.1.3.48]
SRC (124504000): proto-oncogene tyrosine-protein kinase Src [K05704; EC 2.7.10.2]
FN1 (124515423): fibronectin-like isoform X1 [K05717]
ITGB1 (124501220): integrin beta 1 [K05719]
PTK2 (124507840): focal adhesion kinase 1 isoform X1 [K05725; EC 2.7.10.2]
VAV3 (124516558): guanine nucleotide exchange factor VAV [K05730]
VAV2 (124522388): guanine nucleotide exchange factor VAV [K05730]
VAV1 (124524673): guanine nucleotide exchange factor VAV [K05730]
TIAM1 (124526864): rho guanine nucleotide exchange factor TIAM1 isoform X1 [K05731]
SLC9A1 (124514790): sodium/hydrogen exchanger 1 [K05742]
PXN (124518460): paxillin isoform X1 [K05760]
RDX (124504938): radixin isoform X1 [K05762]
MSN (124521532): moesin [K05763]
PLCG2 (124511524): phosphatidylinositol phospholipase C, gamma-2 [K05859; EC 3.1.4.11]
PLCE1 (124506204): phosphatidylinositol phospholipase C, epsilon [K05860; EC 3.1.4.11]
CTTN (124505203): src substrate cortactin isoform X1 [K06106]
124509277: src substrate cortactin-like [K06106]
HCLS1 (124525940): hematopoietic lineage cell-specific protein isoform X1 [K06106]
PTCH1 (124529241): protein patched homolog 1 [K06225]
SMO (124525159): smoothened homolog [K06226]
COL1A1 (124512908): collagen alpha-1(I) chain [K06236]
VTN (124513591): vitronectin [K06251]
HSPG2 (124514397): basement membrane-specific heparan sulfate proteoglycan core protein [K06255]
CD44 (124504918): CD44 antigen [K06256]
SDC1 (124503984): syndecan 1 [K06257]
PPP1CB (124502925): serine\/threonine-protein phosphatase PP1-beta catalytic subunit [K06269; EC 3.1.3.16]
PPP1CA (124504709): serine\/threonine-protein phosphatase PP1-alpha catalytic subunit [K06269; EC 3.1.3.16]
PPP1CC (124518235): serine\/threonine-protein phosphatase PP1-gamma catalytic subunit [K06269; EC 3.1.3.16]
PPP1R12A (124501034): protein phosphatase 1 regulatory subunit 12A isoform X1 [K06270]
PDPK1 (124517688): 3-phosphoinositide-dependent protein kinase 1 [K06276; EC 2.7.11.1]
CAV1 (124524728): caveolin 1 [K06278]
ITGA2 (124521689): integrin alpha-2 [K06481]
ITGA5 (124501243): integrin alpha-5 isoform X1 [K06484]
ITGAV (124515657): integrin alpha V [K06487]
ITGB3 (124513557): integrin beta-3 [K06493]
CD63 (124501703): CD63 antigen [K06497]
ITGB5 (124526267): integrin beta-5 [K06588]
CDKN1A (124528296): cyclin-dependent kinase inhibitor 1A [K06625]
MDM2 (124501378): E3 ubiquitin-protein ligase Mdm2 [K06643; EC 2.3.2.27]
MTOR (124514798): serine/threonine-protein kinase mTOR [K07203; EC 2.7.11.1]
124514429: tyrosine-protein phosphatase non-receptor type 11 [K07293; EC 3.1.3.48]
PTPN11 (124518188): tyrosine-protein phosphatase non-receptor type 11 [K07293; EC 3.1.3.48]
ARHGEF12 (124504834): rho guanine nucleotide exchange factor 12 isoform X1 [K07532]
KRAS (124502703): GTPase KRas [K07827]
NRAS (124516245): GTPase NRas [K07828]
RRAS (124510904): Ras-related protein R-Ras [K07829]
RRAS2 (124504915): Ras-related protein R-Ras2 [K07830]
MRAS (124526277): Ras-related protein M-Ras [K07831]
HPSE (124520139): heparanase [K07964; EC 3.2.1.166]
HPSE2 (124506711): heparanase 2 [K07965; EC 3.2.1.-]
EZR (124529385): LOW QUALITY PROTEIN: ezrin-like [K08007]
GPC1 (124515652): glypican 1 [K08107]
GPC3 (124513990): glypican 3 [K08109]
LUM (124500946): lumican [K08122]
HIF1A (124512137): hypoxia-inducible factor 1-alpha [K08268]
HBEGF (124526024): proheparin-binding EGF-like growth factor [K08523]
ESR1 (124529259): estrogen receptor [K08550]
ARAF (124509491): serine/threonine-protein kinase A-Raf [K08845; EC 2.7.11.1]
TFAP4 (124517963): transcription factor AP-4 [K09108]
ANK2 (124520206): ankyrin-2-like isoform X1 [K09255]
ANK3 (124505759): ankyrin-3 isoform X1 [K09259]
HOXD10 (124516543): homrobox protein Hox-D10 [K09295]
HSPB2 (124505817): heat shock protein beta-2 [K09543]
GAB1 (124520705): GRB2-associated-binding protein 1 isoform X1 [K09593]
TLR2 (124520186): toll-like receptor 2 [K10159]
TLR4 (124503507): toll-like receptor 4 [K10160]
ANK1 (124520149): ankyrin-1-like isoform X1 [K10380]
SHH (124523508): sonic hedgehog protein [K11988]
IHH (124514123): indian hedgehog [K11989]
124510019: protein phosphatase 1 regulatory subunit 12B-like [K12329]
ARHGEF1 (124511074): rho guanine nucleotide exchange factor 1 isoform X1 [K12330]
FRS2 (124501024): fibroblast growth factor receptor substrate 2 [K12461]
DDX5 (124513522): probable ATP-dependent RNA helicase DDX5 [K12823; EC 5.6.2.7]
CAV2 (124524324): caveolin 2 [K12958]
CAV3 (124525142): caveolin 3 [K12959]
TGFB1 (124511094): transforming growth factor beta-1 [K13375]
TGFB2 (124510378): transforming growth factor beta-2 [K13376]
IGF2 (124527882): insulin-like growth factor 2 [K13769]
SDC2 (124519041): syndecan 2 [K16336]
SDC4 (124503717): syndecan 4 [K16338]
IQGAP1 (124517266): ras GTPase-activating-like protein IQGAP1 [K16848]
THBS1 (124508718): thrombospondin 1 [K16857]
PDCD4 (124507138): programmed cell death protein 4 [K16865]
TIMP3 (124502123): metalloproteinase inhibitor 3 [K16866]
NUDT16L1 (124517833): NUDT16-like protein 1 [K16867]
ROCK2 (124504219): rho-associated protein kinase 2 [K17388; EC 2.7.11.39]
PPP1R12C (124527723): protein phosphatase 1 regulatory subunit 12C isoform X1 [K17457]
FGF2 (124521134): fibroblast growth factor 2 [K18497]
PRKCB (124517730): protein kinase C beta type isoform X1 [K19662; EC 2.7.11.13]
PRKCG (124527789): protein kinase C gamma type [K19663; EC 2.7.11.13]
